# 1-phosphatidylinositol 4,5-bisphosphate phosphodiesterase gamma-1 (Plcg1, UniProt Q6P1G1)

Organism: Mus musculus
EC: 3.1.4.11

## Reactions catalysed
PIP2 + Water => DG + IP3
phosphatidylinositol 4,5-diphosphate => 1,2-diacylglycerol
phosphatidylinositol 4,5-diphosphate => Inositol 1,4,5-trisphosphate

## Reactions it takes part in
High affinity immunoglobulin epsilon receptor + Tyrosine-protein kinase SYK => GRB2-associated-binding protein 2 + 1-phosphatidylinositol 4,5-bisphosphate phosphodiesterase gamma-1 + Phosphatidylinositol 3-kinase + Lymphocyte cytosolic protein 2 + Guanine nucleotide exchange factor VAV3 + Linker for activation of T-cells family member 1
Tyrosine-protein kinase BTK + Phosphatidylinositol-3,4,5-trisphosphate => 1-phosphatidylinositol 4,5-bisphosphate phosphodiesterase gamma-1 + Phosphatidylinositol-3,4,5-trisphosphate
1-phosphatidylinositol 4,5-bisphosphate phosphodiesterase gamma-1 => Inositol 1,4,5-trisphosphate + Mono- and diglycerides
Phosphatidylinositol 3-kinase => 1-phosphatidylinositol 4,5-bisphosphate phosphodiesterase gamma-1 + [Pyruvate dehydrogenase [lipoamide]] kinase isozyme 1, mitochondrial + Ras-related C3 botulinum toxin substrate 1
Lymphocyte cytosolic protein 2 => Guanine nucleotide exchange factor VAV3 + 1-phosphatidylinositol 4,5-bisphosphate phosphodiesterase gamma-1

## Regulation
1-phosphatidylinositol 4,5-bisphosphate phosphodiesterase gamma-1 activates (+) PIP2
[Erythropoietin:Erythropoietin receptor:1-phosphatidylinositol 4,5-bisphosphate phosphodiesterase gamma-1:Tyrosine-protein kinase JAK2:Tyrosine-protein phosphatase non-receptor type 6] activates (+) STAT5A homodimer complex
1-phosphatidylinositol 4,5-bisphosphate phosphodiesterase gamma-1 activates (+) [Erythropoietin:Erythropoietin receptor:1-phosphatidylinositol 4,5-bisphosphate phosphodiesterase gamma-1:Tyrosine-protein kinase JAK2:Tyrosine-protein phosphatase non-receptor type 6]
STAT5A homodimer complex activates (+) [Erythropoietin:Erythropoietin receptor:1-phosphatidylinositol 4,5-bisphosphate phosphodiesterase gamma-1:Tyrosine-protein kinase JAK2:Tyrosine-protein phosphatase non-receptor type 6]
[Erythropoietin:Erythropoietin receptor:1-phosphatidylinositol 4,5-bisphosphate phosphodiesterase gamma-1:Tyrosine-protein kinase JAK2:Tyrosine-protein phosphatase non-receptor type 6] activates (+) SHC-transforming protein 1
[P2Y purinoceptor 2:1-phosphatidylinositol 4,5-bisphosphate phosphodiesterase gamma-1] activates (+) PIP2(16:0/20:3(8Z,11Z,14Z))

## Function
Mediates the production of the second messenger molecules diacylglycerol (DAG) and inositol 1,4,5-trisphosphate (IP3). Plays an important role in the regulation of intracellular signaling cascades. Becomes activated in response to ligand-mediated activation of receptor-type tyrosine kinases, such as PDGFRA, PDGFRB, FGFR1, FGFR2, FGFR3 and FGFR4. Plays a role in actin reorganization and cell migration.